A KEGG organism pathway
Organism: Shewanella psychrophila (Prokaryotes > Bacteria > other Gammaproteobacteria > Shewanella)
Projected from a reference pathway through KEGG orthologs, so not all of it need apply to this organism.

[Reactions]
- L-Tryptophan => L-Formylkynurenine. L-Tryptophan + Oxygen <=> L-Formylkynurenine (R00678, EC 1.13.11.11). Catalysed by tryptophan 2,3-dioxygenase: Sps_02014.
- 3-Hydroxy-L-kynurenine => 3-Hydroxyanthranilate. 3-Hydroxy-L-kynurenine + H2O <=> 3-Hydroxyanthranilate + L-Alanine (R02668, EC 3.7.1.3). Catalysed by kynureninase: Sps_02013.
- L-Tryptophan => Indole. L-Tryptophan + H2O <=> Indole + Pyruvate + Ammonia (R00673, EC 4.1.99.1). Catalysed by tryptophanase: Sps_01497.
- 3-Hydroxyanthranilate => Cinnavalininate. 2 3-Hydroxyanthranilate + 4 Oxygen <=> Cinnavalininate + 2 Superoxide + 2 Hydrogen peroxide + 2 H+ (R02670, EC 1.11.1.6). Catalysed by catalase: Sps_00326, Sps_01734, Sps_02847.
- 3-Indoleacetonitrile => Indole-3-acetate. 3-Indoleacetonitrile + 2 H2O <=> Indole-3-acetate + Ammonia (R03093, EC 3.5.5.1). Catalysed by nitrilase: Sps_03186.
- L-Formylkynurenine => Formylanthranilate. L-Formylkynurenine + H2O <=> Formylanthranilate + L-Alanine (R03936, EC 3.7.1.3). Catalysed by kynureninase: Sps_02013.
- L-Kynurenine => Anthranilate. L-Kynurenine + H2O <=> Anthranilate + L-Alanine (R00987, EC 3.7.1.3). Catalysed by kynureninase: Sps_02013.
- 2-Oxoadipate => Glutaryl-CoA. 2-Oxoadipate + CoA + NAD+ <=> Glutaryl-CoA + CO2 + NADH + H+ (R01933, EC 1.2.1.-). Catalysed by dihydrolipoyl dehydrogenase: Sps_05377; 2-oxoglutarate dehydrogenase E2 component (dihydrolipoamide succinyltransferase): Sps_01627.
- Glutaryl-CoA => Crotonoyl-CoA. Glutaryl-CoA + Electron-transferring flavoprotein <=> Crotonoyl-CoA + Reduced electron-transferring flavoprotein + CO2 (R02488, EC 1.3.8.6). Catalysed by glutaryl-CoA dehydrogenase: Sps_04623.
- Crotonoyl-CoA => (S)-3-Hydroxybutanoyl-CoA. (S)-3-Hydroxybutanoyl-CoA <=> Crotonoyl-CoA + H2O (R03026, EC 4.2.1.17). Catalysed by 3-hydroxyacyl-CoA dehydrogenase / enoyl-CoA hydratase / 3-hydroxybutyryl-CoA epimerase: Sps_01792; 3-hydroxyacyl-CoA dehydrogenase / enoyl-CoA hydratase / 3-hydroxybutyryl-CoA epimerase / enoyl-CoA isomerase: Sps_00056.
- (S)-3-Hydroxybutanoyl-CoA => Acetoacetyl-CoA. (S)-3-Hydroxybutanoyl-CoA + NAD+ <=> Acetoacetyl-CoA + NADH + H+ (R01975, EC 1.1.1.35). Catalysed by 3-hydroxyacyl-CoA dehydrogenase / enoyl-CoA hydratase / 3-hydroxybutyryl-CoA epimerase: Sps_01792; 3-hydroxyacyl-CoA dehydrogenase / enoyl-CoA hydratase / 3-hydroxybutyryl-CoA epimerase / enoyl-CoA isomerase: Sps_00056.
- Acetoacetyl-CoA => Acetyl-CoA. 2 Acetyl-CoA <=> CoA + Acetoacetyl-CoA (R00238, EC 2.3.1.9). Catalysed by acetyl-CoA C-acetyltransferase: Sps_02046.

The pathway described above: Tryptophan metabolism - Shewanella psychrophila
KEGG pathway spsw00380
Class: Metabolism > Amino acid metabolism
